Phosphotransferase system (PTS) - Herbiconiux sp. L3-i23
KEGG pathway heh02060
Organism: Herbiconiux sp. L3-i23 (Prokaryotes > Bacteria > Actinomycetota > Herbiconiux)
Projected from a reference pathway through KEGG orthologs, so not all of it need apply to this organism.
Class: Environmental Information Processing > Membrane transport

The phosphoenolpyruvate (PEP)-dependent phosphotransferase system (PTS) is a major mechanism used by bacteria for uptake of carbohydrates, particularly hexoses, hexitols, and disaccharides, where the source of energy is from PEP. The PTS consists of two general components, enzyme I (EI) and histidine phosphocarrier protein (HPr), and of membrane-bound sugar specific permeases (enzymes II). Each enzyme II (EII) complex consists of one or two hydrophobic integral membrane domains (domains C and D) and two hydrophilic domains (domains A and B). EII complexes may exist as distinct proteins or as a single multidomain protein. The PTS catalyzes the uptake of carbohydrates and their conversion into their respective phosphoesters during transport. There are four successive phosphoryl transfers in the PTS. Initial autophosphorylation of EI, using PEP as a substrate, is followed by transfer of the phosphoryl group from EI to HPr. EIIA catalyzes the self-phosphoryl transfer from HPr after which the phosphoryl group is transferred to histidine or cysteine residues of EIIB. The sugar is transported through the membrane-bound EIIC and is phosphorylated by the appropriate sugar-specific EIIB.

## Interactions and regulation (reference wiring, genes placed by orthology)
* L3i23_26340 [ptsI] activates L3i23_12760 [ptsH]/L3i23_26350 [ptsH] by phosphorylation.
* L3i23_12760 [ptsH]/L3i23_26350 [ptsH] activates pts24BCA and mtlA/L3i23_26320 [cmtB]/L3i23_15260 [cmtB] by phosphorylation.
* pts24BCA is linked to Arbutin 6-phosphate/Salicin 6-phosphate (relation type not given).
* mtlA/L3i23_26320 [cmtB]/L3i23_15260 [cmtB] is linked to D-Mannitol 1-phosphate (relation type not given).
* fruK is linked to beta-D-Fructose 1,6-bisphosphate (relation type not given).
* Arbutin/Salicin is linked to pts24BCA (relation type not given).
* Mannitol is linked to mtlA/L3i23_26320 [cmtB]/L3i23_15260 [cmtB] (relation type not given).

## Genes
* L3i23_26340: phosphoenolpyruvate-protein phosphotransferase [K08483; EC 2.7.3.9]
* L3i23_12760: phosphotransferase [K02784]
* L3i23_26350: hypothetical protein [K02784]
* pts24BCA (L3i23_12790): PTS beta-glucoside transporter subunit EIIBCA [K02757; EC 2.7.1.-]
* L3i23_26320: hypothetical protein [K02798; EC 2.7.1.197]
* L3i23_15260: hypothetical protein [K02798; EC 2.7.1.197]
* mtlA (L3i23_26330): PTS system mannitol-specific EIICB component [K02800; EC 2.7.1.197]
* fruK (L3i23_21290): 1-phosphofructokinase [K00882; EC 2.7.1.56]
